Pyridoxal 5'-phosphate salvage in Massilia polaris

Class: Cofactor metabolism. Proteins placed by automatic annotation (unreviewed entries).

Sub-pathway: pyridoxal 5'-phosphate from pyridoxine 5'-phosphate
Step 1 of 1: pyridoxal 5'-phosphate synthase (EC 1.4.3.5). Genes: pdxH (HHL21_10790, A0A848HI60)
  pyridoxine 5'-phosphate + O2 = pyridoxal 5'-phosphate + H2O2 [RHEA:15149]
  pyridoxamine 5'-phosphate + O2 + H2O = pyridoxal 5'-phosphate + H2O2 + NH4(+) [RHEA:15817]
